# Glycine, serine and threonine metabolism - Maritalea myrionectae
KEGG pathway mmyr00260
Organism: Maritalea myrionectae (Prokaryotes > Bacteria > Alphaproteobacteria > Maritalea)
Genes are placed on KEGG's reference pathway by orthology. The organism may not use every step.
Class: Metabolism > Amino acid metabolism

Ectoine biosynthesis, aspartate => ectoine (module M00033, complete in this genome):
1) L-Aspartate => 4-Phospho-L-aspartate. ATP + L-Aspartate <=> ADP + 4-Phospho-L-aspartate (R00480, EC 2.7.2.4). Catalysed by aspartate kinase: MXMO3_00615.
2) 4-Phospho-L-aspartate => L-Aspartate 4-semialdehyde. L-Aspartate 4-semialdehyde + Orthophosphate + NADP+ <=> 4-Phospho-L-aspartate + NADPH + H+ (R02291, EC 1.2.1.11). Catalysed by aspartate-semialdehyde dehydrogenase: MXMO3_00440.
3) L-Aspartate 4-semialdehyde => L-2,4-Diaminobutanoate. L-Glutamate + L-Aspartate 4-semialdehyde <=> 2-Oxoglutarate + L-2,4-Diaminobutanoate (R06977, EC 2.6.1.76). Catalysed by diaminobutyrate-2-oxoglutarate transaminase: MXMO3_01134; L-2,4-diaminobutyrate transaminase: MXMO3_03364.
4) L-2,4-Diaminobutanoate => N(gamma)-Acetyldiaminobutyrate. L-2,4-Diaminobutanoate + Acetyl-CoA <=> N(gamma)-Acetyldiaminobutyrate + CoA (R06978, EC 2.3.1.178). Catalysed by L-2,4-diaminobutyric acid acetyltransferase: MXMO3_01135.
5) N(gamma)-Acetyldiaminobutyrate => Ectoine. N(gamma)-Acetyldiaminobutyrate <=> H2O + Ectoine (R06979, EC 4.2.1.108). Catalysed by L-ectoine synthase: MXMO3_01133.

Serine biosynthesis, glycerate-3P => serine (module M00020, complete in this genome):
1) 3-Phospho-D-glycerate <=> 3-Phosphonooxypyruvate. 3-Phospho-D-glycerate + NAD+ <=> 3-Phosphonooxypyruvate + NADH + H+ (R01513, EC 1.1.1.95). Catalysed by D-3-phosphoglycerate dehydrogenase / 2-oxoglutarate reductase: MXMO3_00840.
2) 3-Phosphonooxypyruvate <=> O-Phospho-L-serine. O-Phospho-L-serine + 2-Oxoglutarate <=> 3-Phosphonooxypyruvate + L-Glutamate (R04173, EC 2.6.1.52). Catalysed by phosphoserine aminotransferase: MXMO3_00839.
3) O-Phospho-L-serine => L-Serine. O-Phospho-L-serine + H2O <=> L-Serine + Orthophosphate (R00582, EC 3.1.3.3). Catalysed by phosphoserine phosphatase: MXMO3_01461.

Betaine biosynthesis, choline => betaine (module M00555, complete in this genome):
1) Choline => Betaine aldehyde. Choline + Acceptor <=> Betaine aldehyde + Reduced acceptor (R01025, EC 1.1.99.1). Catalysed by choline dehydrogenase: MXMO3_03228.
2) Betaine aldehyde => Betaine. Betaine aldehyde + NAD+ + H2O <=> Betaine + NADH + 2 H+ (R02565, EC 1.2.1.8). Catalysed by betaine-aldehyde dehydrogenase: MXMO3_03227. Alternatively: Betaine aldehyde + NADP+ + H2O <=> Betaine + NADPH + 2 H+ (R02566, EC 1.2.1.8). Catalysed by betaine-aldehyde dehydrogenase: MXMO3_03227.

Glycine cleavage system (module M00621, complete in this genome):
1) Glycine + Lipoylprotein <=> [Protein]-S8-aminomethyldihydrolipoyllysine + CO2 (R03425, EC 1.4.4.2). Catalysed by glycine cleavage system P protein (glycine dehydrogenase) subunit 1: MXMO3_02759; glycine cleavage system P protein (glycine dehydrogenase) subunit 2: MXMO3_02758.
2) [Protein]-S8-aminomethyldihydrolipoyllysine + Tetrahydrofolate <=> Dihydrolipoylprotein + 5,10-Methylenetetrahydrofolate + Ammonia (R04125, EC 2.1.2.10). Catalysed by glycine cleavage system T protein (aminomethyltransferase): MXMO3_02761.
3) Dihydrolipoylprotein => Lipoylprotein. Dihydrolipoylprotein + NAD+ <=> Lipoylprotein + NADH + H+ (R03815, EC 1.8.1.4). Catalysed by dihydrolipoyl dehydrogenase: MXMO3_02099, MXMO3_00459.
4) From the substrate of step 2: Glycine + Tetrahydrofolate => Ammonia + 5,10-Methylenetetrahydrofolate. Glycine + Tetrahydrofolate + NAD+ <=> 5,10-Methylenetetrahydrofolate + Ammonia + CO2 + NADH + H+ (R01221, EC 1.4.1.27). Catalysed by glycine cleavage system P protein (glycine dehydrogenase) subunit 1: MXMO3_02759; glycine cleavage system P protein (glycine dehydrogenase) subunit 2: MXMO3_02758; dihydrolipoyl dehydrogenase: MXMO3_02099, MXMO3_00459; glycine cleavage system T protein (aminomethyltransferase): MXMO3_02761; glycine cleavage system H protein: MXMO3_02760.

Threonine biosynthesis, aspartate => homoserine => threonine (module M00018, partly present):
1) L-Aspartate => 4-Phospho-L-aspartate. Reaction R00480 (MXMO3_00615), as in step 1 of module M00033.
2) 4-Phospho-L-aspartate => L-Aspartate 4-semialdehyde. Reaction R02291 (MXMO3_00440), as in step 2 of module M00033.
3) L-Aspartate 4-semialdehyde <=> L-Homoserine. L-Homoserine + NAD+ <=> L-Aspartate 4-semialdehyde + NADH + H+ (R01773, EC 1.1.1.3). Catalysed by homoserine dehydrogenase: MXMO3_02251. Alternatively: L-Homoserine + NADP+ <=> L-Aspartate 4-semialdehyde + NADPH + H+ (R01775, EC 1.1.1.3). Catalysed by homoserine dehydrogenase: MXMO3_02251.
4) L-Homoserine => O-Phospho-L-homoserine. Reaction R01771. No gene is listed for this step.
5) O-Phospho-L-homoserine => L-Threonine. O-Phospho-L-homoserine + H2O <=> L-Threonine + Orthophosphate (R01466, EC 4.2.3.1). Catalysed by threonine synthase: MXMO3_02769.

Betaine degradation, bacteria, betaine => pyruvate (module M00975, partly present):
1) Betaine => N,N-Dimethylglycine. Reaction R13016. No gene is listed for this step.
2) N,N-Dimethylglycine => Sarcosine. N,N-Dimethylglycine + Tetrahydrofolate + Electron-transferring flavoprotein <=> Sarcosine + 5,10-Methylenetetrahydrofolate + Reduced electron-transferring flavoprotein (R01565, EC 1.5.8.4). Catalysed by dimethylglycine dehydrogenase: MXMO3_00053.
3) Sarcosine => Glycine. Sarcosine + H2O + Oxygen <=> Glycine + Formaldehyde + Hydrogen peroxide (R00610, EC 1.5.3.1). Catalysed by sarcosine oxidase: MXMO3_01178; sarcosine oxidase, subunit alpha: MXMO3_00050; sarcosine oxidase, subunit beta: MXMO3_00052; sarcosine oxidase, subunit delta: MXMO3_00051; sarcosine oxidase, subunit gamma: MXMO3_00049. Alternatively: Sarcosine + Tetrahydrofolate + Oxygen <=> Glycine + 5,10-Methylenetetrahydrofolate + Hydrogen peroxide (R12967, EC 1.5.3.24). Catalysed by sarcosine oxidase, subunit alpha: MXMO3_00050; sarcosine oxidase, subunit beta: MXMO3_00052; sarcosine oxidase, subunit delta: MXMO3_00051; sarcosine oxidase, subunit gamma: MXMO3_00049.
4) Glycine <=> L-Serine. 5,10-Methylenetetrahydrofolate + Glycine + H2O <=> Tetrahydrofolate + L-Serine (R00945, EC 2.1.2.1). Catalysed by glycine hydroxymethyltransferase: MXMO3_02285.
5) L-Serine => Pyruvate. L-Serine <=> Pyruvate + Ammonia (R00220, EC 4.3.1.17, 4.3.1.19). Catalysed by L-serine dehydratase: MXMO3_00886; threonine dehydratase: MXMO3_03370, MXMO3_02940.

Ectoine degradation, ectoine => aspartate (module M00919, partly present):
1) Ectoine => N(alpha)-Acetyl-L-2,4-diaminobutyrate. Ectoine + H2O <=> N(alpha)-Acetyl-L-2,4-diaminobutyrate (R09800, EC 3.5.4.44). Catalysed by ectoine hydrolase: MXMO3_03371.
2) N(alpha)-Acetyl-L-2,4-diaminobutyrate => L-2,4-Diaminobutanoate. Reaction R09801. No gene is listed for this step.
3) L-2,4-Diaminobutanoate => L-Aspartate 4-semialdehyde. Reaction R06977 (MXMO3_01134, MXMO3_03364), as in step 3 of module M00033.
4) L-Aspartate 4-semialdehyde => L-Aspartate. L-Aspartate 4-semialdehyde + NAD+ + H2O <=> L-Aspartate + NADH + H+ (R09805, EC 1.2.1.-). Catalysed by aspartate-semialdehyde dehydrogenase: MXMO3_03366.

Further reactions:
Ectoine => 5-Hydroxyectoine. Ectoine + 2-Oxoglutarate + Oxygen <=> 5-Hydroxyectoine + Succinate + CO2 (R08050, EC 1.14.11.55). Catalysed by ectoine hydroxylase: MXMO3_01132.
5-Hydroxyectoine <=> (2S,3S)-2-Acetamido-3-hydroxy-4-aminobutyrate. 5-Hydroxyectoine + H2O <=> (2S,3S)-2-Acetamido-3-hydroxy-4-aminobutyrate (R13638, EC 3.5.4.44). Catalysed by ectoine hydrolase: MXMO3_03371.
L-Threonine <=> Glycine. L-Threonine <=> Glycine + Acetaldehyde (R00751, EC 4.1.2.48). Catalysed by threonine aldolase: MXMO3_01169, MXMO3_03195.
Glycine <=> L-2-Amino-3-oxobutanoic acid. Acetyl-CoA + Glycine <=> CoA + L-2-Amino-3-oxobutanoic acid (R00371, EC 2.3.1.29). Catalysed by glycine C-acetyltransferase: MXMO3_00386.
Creatine => Sarcosine. Creatine + H2O <=> Sarcosine + Urea (R01566, EC 3.5.3.3). Catalysed by creatinase: MXMO3_03570, MXMO3_02428.
Glycine => 5-Aminolevulinate. Succinyl-CoA + Glycine <=> 5-Aminolevulinate + CoA + CO2 (R00830, EC 2.3.1.37). Catalysed by 5-aminolevulinate synthase: MXMO3_02908.
Glycine <=> L-Allothreonine. L-Allothreonine <=> Glycine + Acetaldehyde (R06171, EC 4.1.2.48). Catalysed by threonine aldolase: MXMO3_01169, MXMO3_03195.
L-Threonine => 2-Oxobutanoate. L-Threonine <=> 2-Oxobutanoate + Ammonia (R00996, EC 4.3.1.19). Catalysed by threonine dehydratase: MXMO3_03370, MXMO3_02940.
L-Threonine => L-2-Amino-3-oxobutanoic acid. L-Threonine + NAD+ <=> L-2-Amino-3-oxobutanoic acid + NADH + H+ (R01465, EC 1.1.1.103). Catalysed by threonine 3-dehydrogenase: MXMO3_00387.
L-Serine => L-Tryptophan. L-Serine + Indoleglycerol phosphate <=> L-Tryptophan + D-Glyceraldehyde 3-phosphate + H2O (R02722, EC 4.2.1.20). Catalysed by tryptophan synthase alpha chain: MXMO3_03417; tryptophan synthase beta chain: MXMO3_03416.
D-Glycerate <=> Hydroxypyruvate. D-Glycerate + NAD+ <=> Hydroxypyruvate + NADH + H+ (R01388, EC 1.1.1.81). Catalysed by glyoxylate/hydroxypyruvate reductase: MXMO3_03102.
D-Glycerate <=> Hydroxypyruvate. D-Glycerate + NADP+ <=> Hydroxypyruvate + NADPH + H+ (R01392, EC 1.1.1.79, 1.1.1.81). Catalysed by glyoxylate/hydroxypyruvate reductase: MXMO3_03102.
D-Glycerate => 3-Phospho-D-glycerate. ATP + D-Glycerate <=> ADP + 3-Phospho-D-glycerate (R01514, EC 2.7.1.31). Catalysed by D-glycerate 3-kinase: MXMO3_00644.
D-Glycerate => 2-Phospho-D-glycerate. D-Glycerate + ATP <=> 2-Phospho-D-glycerate + ADP (R08572, EC 2.7.1.165). Catalysed by glycerate 2-kinase: MXMO3_03720, MXMO3_03568.
2-Phospho-D-glycerate <=> 3-Phospho-D-glycerate (R01518, EC 5.4.2.11). Catalysed by 2,3-bisphosphoglycerate-dependent phosphoglycerate mutase: MXMO3_00263.

Modules complete in this genome:
Serine biosynthesis, glycerate-3P => serine (M00020)
Ectoine biosynthesis, aspartate => ectoine (M00033)
Betaine biosynthesis, choline => betaine (M00555)
Glycine cleavage system (M00621)
